A KEGG organism pathway
Organism: Solicola gregarius (Prokaryotes > Bacteria > Actinomycetota > Solicola)
Projected from a reference pathway through KEGG orthologs, so not all of it need apply to this organism.

Reactions
- D-Xylulose <=> D-Xylulose 5-phosphate. ATP + D-Xylulose <=> ADP + D-Xylulose 5-phosphate (R01639, EC 2.7.1.17). Catalysed by xylulokinase: L0C25_19760, xylB (L0C25_20400).
- D-Glucose 1-phosphate => UDP-glucose. UTP + D-Glucose 1-phosphate <=> Diphosphate + UDP-glucose (R00289, EC 2.7.7.9). Catalysed by UTP--glucose-1-phosphate uridylyltransferase: L0C25_06075.
- L-Xylulose <=> L-Xylulose 1-phosphate. ATP + L-Xylulose <=> ADP + L-Xylulose 1-phosphate (R01902, EC 2.7.1.5). Catalysed by rhamnulokinase: L0C25_12355.
- L-Xylulose <=> L-Lyxose (R01906, EC 5.3.1.-). Catalysed by L-rhamnose isomerase / sugar isomerase: rhaI (L0C25_12345).
- 2,5-Dioxopentanoate => 2-Oxoglutarate. 2,5-Dioxopentanoate + NADP+ + H2O <=> 2-Oxoglutarate + NADPH + H+ (R00264, EC 1.2.1.26). Catalysed by 2,5-dioxopentanoate dehydrogenase: L0C25_12675.
- Xylitol => D-Xylose. Xylitol + Oxygen <=> D-Xylose + Hydrogen peroxide (R07152, EC 1.1.3.41). Catalysed by alditol oxidase: L0C25_00405.
- D-Ribulose 5-phosphate <=> D-Xylulose 5-phosphate (R01529, EC 5.1.3.1). Catalysed by ribulose-phosphate 3-epimerase: rpe (L0C25_22425).
- D-Ribitol 5-phosphate <=> D-Ribulose 5-phosphate. D-Ribitol 5-phosphate + NADP+ <=> D-Ribulose 5-phosphate + NADPH + H+ (R01525, EC 1.1.1.405). Catalysed by ribitol-5-phosphate 2-dehydrogenase (NADP+) / D-ribitol-5-phosphate cytidylyltransferase: L0C25_07910.
- D-Ribitol 5-phosphate <=> CDP-ribitol. CTP + D-Ribitol 5-phosphate <=> Diphosphate + CDP-ribitol (R02921, EC 2.7.7.40). Catalysed by ribitol-5-phosphate 2-dehydrogenase (NADP+) / D-ribitol-5-phosphate cytidylyltransferase: L0C25_07910.

This pathway is Pentose and glucuronate interconversions - Solicola gregarius.
KEGG pathway sgrg00040
Class: Metabolism > Carbohydrate metabolism
